EMBL GEMs Cucumibacter marinus DSM 18995: Membrane Metabolism
Organism: Cucumibacter marinus DSM 18995
9 reactions and 1 gene.
The model file names no subsystems; reactions are grouped by the subsystem or pathway that their identifiers have in BiGG, VMH, KEGG or MetaCyc, so a group may be only a fragment of its pathway.

1. FASm220
   3 H+ + (S)-Methylmalonyl-CoA + 2 NADPH + Arachidic acid -> CO2 + CoA + H2O + 2 NADP+ + Methyl behenic acid  (cytosol)
   Genes: WP_081691342.1

2. FASm240
   3 H+ + (S)-Methylmalonyl-CoA + 2 NADPH + Methyl behenic acid -> CO2 + CoA + H2O + 2 NADP+ + Dimethyl lignoceric acid  (cytosol)
   Genes: WP_081691342.1

3. FASm260
   3 H+ + (S)-Methylmalonyl-CoA + 2 NADPH + Dimethyl lignoceric acid -> CO2 + CoA + H2O + 2 NADP+ + Tri-methyl hexacosanoate  (cytosol)
   Genes: WP_081691342.1

4. FASm280
   3 H+ + (S)-Methylmalonyl-CoA + 2 NADPH + Tri-methyl hexacosanoate -> CO2 + CoA + H2O + 2 NADP+ + Tetra-methyl octacosanoate  (cytosol)
   Genes: WP_081691342.1

5. PDIMAS
   2 H+ + 2 Tetra-methyl octacosanoate + Phthiocerol A -> 2 H2O + Phthiocerol dimycocerosate A (Mtb)  (cytosol)

6. PREPTHS
   14 H+ + 2 Malonyl-CoA + 2 (S)-Methylmalonyl-CoA + 10 NADPH + Eicosanoyl-ACP (n-C20:0) -> 2 CO2 + 4 CoA + 5 H2O + 10 NADP+ + Phthiocerol precursor bound ACP  (cytosol)

7. PREPHACPH
   H2O + Phthiocerol precursor bound ACP -> Acyl carrier protein + H+ + Phthiocerol precursor  (cytosol)

8. PHTHDLS
   H+ + Phthiocerol precursor -> CO2 + Phthiodolone  (cytosol)

9. PHTHS
   S-Adenosyl-L-methionine + NADPH + Phthiodolone -> S-Adenosyl-L-homocysteine + NADP+ + Phthiocerol A  (cytosol)